# Propanoate metabolism - Streptomyces nojiriensis
KEGG pathway snf00640
Organism: Streptomyces nojiriensis (Prokaryotes > Bacteria > Actinomycetota > Streptomyces)
Projected from a reference pathway through KEGG orthologs, so not all of it need apply to this organism.
Only part of this genome's gene assignments is listed here.
Class: Metabolism > Carbohydrate metabolism

Propanoyl-CoA metabolism, propanoyl-CoA => succinyl-CoA (module M00741, partly present)
1) Propanoyl-CoA => (S)-Methylmalonyl-CoA. ATP + Propanoyl-CoA + HCO3- <=> ADP + Orthophosphate + (S)-Methylmalonyl-CoA (R01859, EC 6.4.1.3). Catalysed by acetyl-CoA/propionyl-CoA/long-chain acyl-CoA carboxylase, biotin carboxylase, biotin carboxyl carrier protein: accC (JYK04_05302); propionyl-CoA/long-chain acyl-CoA carboxylase carboxyl transferase subunit: accD5 (JYK04_05308).
2) (S)-Methylmalonyl-CoA <=> (R)-Methylmalonyl-CoA. (R)-Methylmalonyl-CoA <=> (S)-Methylmalonyl-CoA (R02765, EC 5.1.99.1). Catalysed by methylmalonyl-CoA/ethylmalonyl-CoA epimerase: JYK04_05776.
3) (R)-Methylmalonyl-CoA <=> Succinyl-CoA (R00833, EC 5.4.99.2). Catalysed by methylmalonyl-CoA mutase: mutB_1 (JYK04_06320), mutA (JYK04_06321); methylmalonyl-CoA mutase, N-terminal domain: scpA_3 (JYK04_05251).

Further reactions
  Propenoyl-CoA <=> 3-Hydroxypropionyl-CoA. 3-Hydroxypropionyl-CoA <=> Propenoyl-CoA + H2O (R03045, EC 4.2.1.17). Catalysed by enoyl-CoA hydratase: echA8_3 (JYK04_05843), echA8_5 (JYK04_07653); 3-hydroxyacyl-CoA dehydrogenase / enoyl-CoA hydratase / 3-hydroxybutyryl-CoA epimerase: fadJ_2 (JYK04_06853).
  3-Oxopropanoate => Acetyl-CoA. 3-Oxopropanoate + CoA + NAD+ <=> Acetyl-CoA + CO2 + NADH + H+ (R00705, EC 1.2.1.18, 1.2.1.27). Catalysed by malonate-semialdehyde dehydrogenase (acetylating) / methylmalonate-semialdehyde dehydrogenase: bauC_1 (JYK04_03355), bauC_2 (JYK04_07657).
  3-Oxopropanoate => Acetyl-CoA. 3-Oxopropanoate + CoA + NADP+ <=> Acetyl-CoA + CO2 + NADPH + H+ (R00706, EC 1.2.1.18). Catalysed by malonate-semialdehyde dehydrogenase (acetylating) / methylmalonate-semialdehyde dehydrogenase: bauC_1, bauC_2.
  (Z)-But-2-ene-1,2,3-tricarboxylate <=> (2S,3R)-3-Hydroxybutane-1,2,3-tricarboxylate. (2S,3R)-3-Hydroxybutane-1,2,3-tricarboxylate <=> (Z)-But-2-ene-1,2,3-tricarboxylate + H2O (R04425, EC 4.2.1.99). Catalysed by aconitate hydratase A / 2-methylisocitrate dehydratase: acnA (JYK04_06401).
  (2S,3R)-3-Hydroxybutane-1,2,3-tricarboxylate <=> Succinate. (2S,3R)-3-Hydroxybutane-1,2,3-tricarboxylate <=> Pyruvate + Succinate (R00409, EC 4.1.3.30). Catalysed by isocitrate/methylisocitrate lyase: icl1 (JYK04_07659).
  Propanoyl-CoA <=> Propionyladenylate. Propionyladenylate + CoA <=> AMP + Propanoyl-CoA (R00926, EC 6.2.1.1). Catalysed by acetyl-CoA synthetase: acsA_2 (JYK04_04742), acsA_3 (JYK04_06636).
  Propionyladenylate <=> Propanoate. ATP + Propanoate <=> Diphosphate + Propionyladenylate (R01354, EC 6.2.1.1). Catalysed by acetyl-CoA synthetase: acsA_2, acsA_3.
  Propanoate <=> Propanoyl-CoA. ATP + Propanoate + CoA <=> ADP + Orthophosphate + Propanoyl-CoA (R00920, EC 6.2.1.13). Catalysed by acetate---CoA ligase (ADP-forming): pat_2 (JYK04_03897).
  Propanoyl phosphate <=> Propanoyl-CoA. Propanoyl-CoA + Orthophosphate <=> Propanoyl phosphate + CoA (R00921, EC 2.3.1.8). Catalysed by phosphate acetyltransferase: pta (JYK04_05807).
  Thiamin diphosphate + 2-Oxobutanoate => 2-(alpha-Hydroxypropyl)thiamine diphosphate. 2-Oxobutanoate + Thiamin diphosphate <=> 2-(alpha-Hydroxypropyl)thiamine diphosphate + CO2 (R10996, EC 1.2.4.4). Catalysed by 2-oxoisovalerate dehydrogenase E1 component subunit alpha: bkdA (JYK04_04497); 2-oxoisovalerate dehydrogenase E1 component subunit beta: bkdB_1 (JYK04_04482), bkdB_2 (JYK04_04498).
  2-(alpha-Hydroxypropyl)thiamine diphosphate + Enzyme N6-(lipoyl)lysine <=> Enzyme N6-(S-propyldihydrolipoyl)lysine + Thiamin diphosphate (R10997, EC 1.2.4.4). Catalysed by 2-oxoisovalerate dehydrogenase E1 component subunit alpha: bkdA; 2-oxoisovalerate dehydrogenase E1 component subunit beta: bkdB_1, bkdB_2.
  Enzyme N6-(S-propyldihydrolipoyl)lysine => Enzyme N6-(dihydrolipoyl)lysine + Propanoyl-CoA. Propanoyl-CoA + Enzyme N6-(dihydrolipoyl)lysine <=> CoA + Enzyme N6-(S-propyldihydrolipoyl)lysine (R10998, EC 2.3.1.168). Catalysed by 2-oxoisovalerate dehydrogenase E2 component (dihydrolipoyl transacylase): bkdC (JYK04_04483), pdhC (JYK04_04499).
  Enzyme N6-(dihydrolipoyl)lysine => Enzyme N6-(lipoyl)lysine. Enzyme N6-(dihydrolipoyl)lysine + NAD+ <=> Enzyme N6-(lipoyl)lysine + NADH + H+ (R07618, EC 1.8.1.4). Catalysed by dihydrolipoyl dehydrogenase: pdhD (JYK04_02863), lpd (JYK04_06472).
  Propanoate <=> Propanoyl phosphate. ATP + Propanoate <=> ADP + Propanoyl phosphate (R01353, EC 2.7.2.1). Catalysed by acetate kinase: ackA (JYK04_05806).
  beta-Alanine <=> 3-Oxopropanoate. beta-Alanine + 2-Oxoglutarate <=> 3-Oxopropanoate + L-Glutamate (R00908, EC 2.6.1.19). Catalysed by 4-aminobutyrate aminotransferase: argD_2 (JYK04_06715); 4-aminobutyrate aminotransferase / (S)-3-amino-2-methylpropionate transaminase / 5-aminovalerate transaminase: gabT (JYK04_06098).
  Acetyl-CoA => Malonyl-CoA. ATP + Acetyl-CoA + HCO3- <=> ADP + Orthophosphate + Malonyl-CoA (R00742, EC 6.4.1.2). Catalysed by acetyl-CoA/propionyl-CoA/long-chain acyl-CoA carboxylase, biotin carboxylase, biotin carboxyl carrier protein: accC.
  (S)-Methylmalonate semialdehyde => Propanoyl-CoA. (S)-Methylmalonate semialdehyde + CoA + NAD+ <=> Propanoyl-CoA + CO2 + NADH + H+ (R00935, EC 1.2.1.27). Catalysed by malonate-semialdehyde dehydrogenase (acetylating) / methylmalonate-semialdehyde dehydrogenase: bauC_1, bauC_2.
  Succinate <=> Succinyl-CoA. ATP + Succinate + CoA <=> ADP + Orthophosphate + Succinyl-CoA (R00405, EC 6.2.1.5). Catalysed by succinyl-CoA synthetase alpha subunit: sucD (JYK04_05204); succinyl-CoA synthetase beta subunit: sucC (JYK04_05203).
